Organism: Pseudorhodoplanes sinuspersici. Proteins placed by automatic annotation (unreviewed entries).

Member: tRNA (guanine(46)-N(7))-methyltransferase (EC 2.1.1.33). Genes: trmB (CAK95_09170, A0A1W6ZPB2)
  guanosine(46) in tRNA + S-adenosyl-L-methionine = N(7)-methylguanosine(46) in tRNA + S-adenosyl-L-homocysteine [RHEA:42708]

Pathway: N(7)-methylguanine-tRNA biosynthesis (trna modification) in Pseudorhodoplanes sinuspersici.
